Organism: Komagataella phaffii GS115. Proteins placed by automatic annotation (unreviewed entries).

Sub-pathway: glycerone phosphate from glycerol (oxidative route)
Step 2 of 2: glycerone kinase (EC 2.7.1.29); triokinase (EC 2.7.1.28). Genes: PAS_chr3_0841 (C4R5Q6)
  dihydroxyacetone + ATP = dihydroxyacetone phosphate + ADP + H(+) [RHEA:15773]
  D-glyceraldehyde + ATP = D-glyceraldehyde 3-phosphate + ADP + H(+) [RHEA:13941]

Pathway: glycerol fermentation (polyol metabolism) in Komagataella phaffii GS115.
